A KEGG organism pathway
Organism: Turicibacter faecis (Prokaryotes > Bacteria > other Bacillota > Turicibacter)
Derived from the reference map by orthology, which does not show that the pathway is active here.
Only part of this genome's gene assignments is listed here.

Reaction sequence 1
1) L-Serine <=> O-Acetyl-L-serine. L-Serine + Acetyl-CoA <=> O-Acetyl-L-serine + CoA (R00586, EC 2.3.1.30). Catalysed by serine O-acetyltransferase: cysE (T23_15990).
2) O-Acetyl-L-serine + Hydrogen sulfide => L-Cysteine. O-Acetyl-L-serine + Hydrogen sulfide <=> L-Cysteine + Acetate (R00897, EC 2.5.1.47). Catalysed by cysteine synthase: T23_05340.

Reaction sequence 2 (genes listed for only part of it)
1) L-Methionine => S-Adenosyl-L-methionine. Orthophosphate + Diphosphate + S-Adenosyl-L-methionine <=> ATP + L-Methionine + H2O (R00177, EC 2.5.1.6). Catalysed by S-adenosylmethionine synthetase: metK (T23_02260).
2) S-Adenosyl-L-methionine => S-Adenosyl-L-homocysteine. Reaction R10404.
3) S-Adenosyl-L-homocysteine => S-Ribosyl-L-homocysteine. S-Adenosyl-L-homocysteine + H2O <=> S-Ribosyl-L-homocysteine + Adenine (R00194, EC 3.2.2.9). Catalysed by adenosylhomocysteine nucleosidase: mtnN_1 (T23_01460), mtnN_2 (T23_11550).
4) S-Ribosyl-L-homocysteine => L-Homocysteine. S-Ribosyl-L-homocysteine <=> (S)-4,5-Dihydroxypentane-2,3-dione + L-Homocysteine (R01291, EC 4.4.1.21). Catalysed by S-ribosylhomocysteine lyase: luxS (T23_18070).
5) L-Homocysteine => L-Cystathionine. Reaction R10305.
6) L-Cystathionine <=> L-Cysteine. Reaction R01001.

Further reactions
  5'-Methylthioadenosine => 5-Methylthio-D-ribose. 5'-Methylthioadenosine + H2O <=> Adenine + 5-Methylthio-D-ribose (R01401, EC 3.2.2.9). Catalysed by adenosylhomocysteine nucleosidase: mtnN_1, mtnN_2.
  5'-Methylthioadenosine => S-Methyl-5-thio-D-ribose 1-phosphate. 5'-Methylthioadenosine + Orthophosphate <=> Adenine + S-Methyl-5-thio-D-ribose 1-phosphate (R01402, EC 2.4.2.28). Catalysed by purine-nucleoside/S-methyl-5'-thioadenosine phosphorylase / adenosine deaminase: T23_06840.
  L-Aspartate => 4-Phospho-L-aspartate. ATP + L-Aspartate <=> ADP + 4-Phospho-L-aspartate (R00480, EC 2.7.2.4). Catalysed by aspartate kinase: lysC (T23_03330), T23_11780.
  4-Phospho-L-aspartate => L-Aspartate 4-semialdehyde. L-Aspartate 4-semialdehyde + Orthophosphate + NADP+ <=> 4-Phospho-L-aspartate + NADPH + H+ (R02291, EC 1.2.1.11). Catalysed by aspartate-semialdehyde dehydrogenase: asd_1 (T23_03350), asd_2 (T23_11790).
  S-Adenosyl-L-methionine => S-Adenosyl-L-homocysteine. S-Adenosyl-L-methionine + DNA cytosine <=> S-Adenosyl-L-homocysteine + 5-Methylcytosine in DNA (R04858, EC 2.1.1.37). Catalysed by DNA (cytosine-5)-methyltransferase 1: dcm (T23_05760), T23_05790.
  5'-Methylthioadenosine => 5'-S-Methyl-5'-thioinosine. 5'-Methylthioadenosine + H2O <=> 5'-S-Methyl-5'-thioinosine + Ammonia (R09660, EC 3.5.4.31). Catalysed by 5-methylthioadenosine/S-adenosylhomocysteine deaminase: T23_17720.
  S-Inosyl-L-homocysteine => S-Adenosyl-L-homocysteine. S-Adenosyl-L-homocysteine + H2O <=> S-Inosyl-L-homocysteine + Ammonia (R00193, EC 3.5.4.28). Catalysed by 5-methylthioadenosine/S-adenosylhomocysteine deaminase: T23_17720.
  (S)-2-Aminobutanoate => gamma-L-Glutamyl-L-2-aminobutyrate. ATP + L-Glutamate + (S)-2-Aminobutanoate <=> ADP + Orthophosphate + gamma-L-Glutamyl-L-2-aminobutyrate (R10993, EC 6.3.2.2). Catalysed by glutamate---cysteine ligase: T23_08760.
  3-Sulfino-L-alanine <=> L-Alanine + Sulfur dioxide (R00863, EC 4.1.1.12). Catalysed by aspartate 4-decarboxylase: asdA (T23_09320).
  Mercaptopyruvate => 3-Mercaptolactate. 3-Mercaptolactate + NAD+ <=> Mercaptopyruvate + NADH + H+ (R03104, EC 1.1.1.27). Catalysed by L-lactate dehydrogenase: ldh2_1 (T23_03450), ldh2_2 (T23_07690).
  L-Serine => Dehydroalanine. L-Serine <=> Dehydroalanine + H2O (R00590, EC 4.3.1.17). Catalysed by L-serine dehydratase: sdaB (T23_18010).
  O-Phospho-L-serine => L-Cysteine. O-Phospho-L-serine + Hydrogen sulfide <=> L-Cysteine + Orthophosphate (R07274, EC 2.5.1.47). Catalysed by cysteine synthase: T23_05340.

Name of this pathway: Cysteine and methionine metabolism - Turicibacter faecis
KEGG pathway tfc00270
Class: Metabolism > Amino acid metabolism

Modules complete in this genome
  Cysteine biosynthesis, serine => cysteine (M00021)
